Chorismate biosynthesis in Fluviicoccus keumensis

Class: Metabolic intermediate biosynthesis. Proteins placed by automatic annotation (unreviewed entries).

Sub-pathway: chorismate from D-erythrose 4-phosphate and phosphoenolpyruvate
Step 1 of 7: 3-deoxy-7-phosphoheptulonate synthase (EC 2.5.1.54). Genes: EV700_2091 (A0A4Q7Z4G3)
  D-erythrose 4-phosphate + phosphoenolpyruvate + H2O = 7-phospho-2-dehydro-3-deoxy-D-arabino-heptonate + phosphate [RHEA:14717]
Step 2 of 7: 3-dehydroquinate synthase (EC 4.2.3.4). Genes: aroB (EV700_0427, A0A4Q7ZBY4)
  7-phospho-2-dehydro-3-deoxy-D-arabino-heptonate = 3-dehydroquinate + phosphate [RHEA:21968]
Step 3 of 7: 3-dehydroquinate dehydratase (EC 4.2.1.10). Genes: aroQ (EV700_3054, A0A4Q7YJP1)
  3-dehydroquinate = 3-dehydroshikimate + H2O [RHEA:21096]
Step 4 of 7: shikimate dehydrogenase (NADP(+)) (EC 1.1.1.25). Genes: aroE (EV700_2391, A0A4Q7YP28)
  shikimate + NADP(+) = 3-dehydroshikimate + NADPH + H(+) [RHEA:17737]
Step 5 of 7: shikimate kinase (EC 2.7.1.71). Genes: aroK (EV700_0428, A0A4V2G663)
  shikimate + ATP = 3-phosphoshikimate + ADP + H(+) [RHEA:13121]
Step 6 of 7: 3-phosphoshikimate 1-carboxyvinyltransferase (EC 2.5.1.19). Genes: aroA (EV700_1749, A0A4V6MFY5)
  3-phosphoshikimate + phosphoenolpyruvate = 5-O-(1-carboxyvinyl)-3-phosphoshikimate + phosphate [RHEA:21256]
Step 7 of 7: chorismate synthase (EC 4.2.3.5). Genes: aroC (EV700_1468, A0A4Q7Z964)
  5-O-(1-carboxyvinyl)-3-phosphoshikimate = chorismate + phosphate [RHEA:21020]
